MapMan bin: Protein biosynthesis > ribosome biogenesis > rRNA biosynthesis > rRNA processing factor (RRP1)
Species: Elaeis guineensis
Database: MapMan bin assignment (PLAZA 5.0)
Identifier: 17.1.1.5
Parent bin: Protein biosynthesis > ribosome biogenesis > rRNA biosynthesis

Genes assigned to this bin (2):
- p5.00_sc00019_p0182
- p5.00_sc00181_p0014
